One subsystem of EMBL GEMs Flavobacterium gelidilacus DSM 15343, a genome-scale metabolic model of Flavobacterium gelidilacus DSM 15343: 3 reactions and 3 genes.
The model file names no subsystems; reactions are grouped by the subsystem or pathway that their identifiers have in BiGG, VMH, KEGG or MetaCyc, so a group may be only a fragment of its pathway.

- AMP + Inorganic triphosphate <-> ADP + Diphosphate in the cytosol. Adenylate kinase (Inorganic triphosphate) (EC 2.7.4.3), encoded by WP_084518980.1.
- CMP + H+ + H2O -> Ammonium + UMP in the cytosol. CMP deaminase (EC 3.5.4.12), encoded by WP_026716713.1.
- ATP + Ammonium + UTP -> ADP + CTP + 2 H+ + Phosphate in the cytosol. CTP synthase  NH3 (EC 6.3.4.2), encoded by WP_026715910.1.

Subsystem: Nucleotide Metabolism